Glycerol degradation via glycerol kinase pathway in Letharia lupina

Class: Polyol metabolism. Proteins placed by automatic annotation (unreviewed entries).

Other members. Genes: HO133_002348 (A0A8H6CDJ0)
